Protein modification > cysteine disulfide formation > apoplast
Trifolium pratense, MapMan bin assignment (PLAZA 5.0)

Identifier: 18.12.4
Parent bin: Protein modification > cysteine disulfide formation
Child terms with annotated genes: Protein modification > cysteine disulfide formation > apoplast > atypical quiescin sulfhydryl oxidase (QSOX) (1)

Protein modification > cysteine disulfide formation > apoplast > atypical quiescin sulfhydryl oxidase (QSOX) (1):
TPR.G4938
